Oxidative phosphorylation in Zosterops hypoxanthus

Class: Energy metabolism. Proteins placed by automatic annotation (unreviewed entries).

Other members. Genes: Cox5a (ZOSHYP_R04913, A0A7L2K7V7), Cox7c (ZOSHYP_R14397, A0A7L2KGL9), Cox4i1 (ZOSHYP_R06786, A0A7L2KQ66), Cox8a (ZOSHYP_R07215, A0A7L2KSJ4), Cox7b (ZOSHYP_R01969, A0A7L2KU98), Cox6a1 (ZOSHYP_R03252, A0A7L2L499)
